Pathway: Pentose and glucuronate interconversions - Methylocystis iwaonis
KEGG pathway miwa00040
Organism: Methylocystis iwaonis (Prokaryotes > Bacteria > Alphaproteobacteria > Methylocystis)
The steps and any description are KEGG's general ones. This genome's genes are matched to them by orthology.
Class: Metabolism > Carbohydrate metabolism

Reactions
UDP-glucose <=> UDP-glucuronate. UDP-glucose + H2O + 2 NAD+ <=> UDP-glucuronate + 2 NADH + 2 H+ (R00286, EC 1.1.1.22). Catalysed by UDPglucose 6-dehydrogenase: ugdH (SS37A_25430).
D-Glucose 1-phosphate => UDP-glucose. UTP + D-Glucose 1-phosphate <=> Diphosphate + UDP-glucose (R00289, EC 2.7.7.9). Catalysed by UTP--glucose-1-phosphate uridylyltransferase: galU (SS37A_31980).
D-Ribulose 5-phosphate <=> D-Xylulose 5-phosphate (R01529, EC 5.1.3.1). Catalysed by ribulose-phosphate 3-epimerase: SS37A_28970.
D-Ribulose 1-phosphate <=> Glycerone phosphate + Glycolaldehyde (R12696, EC 4.1.2.17). Catalysed by L-fuculose-phosphate aldolase: fucA1 (SS37A_11820).
